One subsystem of EMBL GEMs Thiocapsa marina 5811, a genome-scale metabolic model of Thiocapsa marina 5811: 147 reactions and 140 genes.
The model file names no subsystems; reactions are grouped by the subsystem or pathway that their identifiers have in BiGG, VMH, KEGG or MetaCyc, so a group may be only a fragment of its pathway.

1. 4-amino-4-deoxychorismate synthase, EC 2.6.1.85
   Chorismate + L-Glutamine -> 4-amino-4-deoxychorismate + L-Glutamate  (cytosol)
   Genes: WP_007192308.1 and WP_007194956.1

2. 4-aminobenzoate synthase, EC 4.1.3.38
   4-amino-4-deoxychorismate -> 4-Aminobenzoate + H+ + Pyruvate  (cytosol)
   Genes: WP_007194670.1 or WP_007194671.1

3. Dihydropteroate synthase, EC 2.5.1.15
   4-Aminobenzoate + 6-hydroxymethyl-dihydropterin pyrophosphate -> Dihydropteroate + Diphosphate  (cytosol)
   Genes: WP_007191475.1

4. Dihydrofolate synthase, EC 6.3.2.17
   ATP + Dihydropteroate + L-Glutamate -> ADP + 7,8-Dihydrofolate + H+ + Phosphate  (cytosol)
   Genes: WP_007191475.1 or WP_007194548.1

5. Dihydrofolate reductase, EC 1.5.1.3
   7,8-Dihydrofolate + H+ + NADPH <-> NADP+ + 5,6,7,8-Tetrahydrofolate  (cytosol)
   Genes: WP_007192464.1

6. 1-deoxy-D-xylulose 5-phosphate synthase, EC 2.2.1.7
   Glyceraldehyde 3-phosphate + H+ + Pyruvate -> CO2 + 1-deoxy-D-xylulose 5-phosphate  (cytosol)
   Genes: WP_007190954.1

7. 1-deoxy-D-xylulose reductoisomerase, EC 1.1.1.267
   1-deoxy-D-xylulose 5-phosphate + H+ + NADPH -> 2-C-methyl-D-erythritol 4-phosphate + NADP+  (cytosol)
   Genes: WP_007193028.1

8. 2-C-methyl-D-erythritol 4-phosphate cytidylyltransferase, EC 2.7.7.60
   2-C-methyl-D-erythritol 4-phosphate + CTP + H+ -> 4-(cytidine 5'-diphospho)-2-C-methyl-D-erythritol + Diphosphate  (cytosol)
   Genes: WP_007193187.1

9. 4-(cytidine 5'-diphospho)-2-C-methyl-D-erythritol kinase, EC 2.7.1.148
   4-(cytidine 5'-diphospho)-2-C-methyl-D-erythritol + ATP -> 2-phospho-4-(cytidine 5'-diphospho)-2-C-methyl-D-erythritol + ADP + H+  (cytosol)
   Genes: WP_007191166.1

10. 2-C-methyl-D-erythritol 2,4-cyclodiphosphate synthase, EC 4.6.1.12
   2-phospho-4-(cytidine 5'-diphospho)-2-C-methyl-D-erythritol -> 2-C-methyl-D-erythritol 2,4-cyclodiphosphate + CMP  (cytosol)
   Genes: WP_007193188.1

11. 2C-methyl-D-erythritol 2,4 cyclodiphosphate dehydratase
   2-C-methyl-D-erythritol 2,4-cyclodiphosphate + NADH -> 1-hydroxy-2-methyl-2-(E)-butenyl 4-diphosphate + H2O + NAD+  (cytosol)
   Genes: WP_007194778.1 or WP_007195489.1

12. 1-hydroxy-2-methyl-2-(E)-butenyl 4-diphosphate reductase (dmpp), EC 1.17.1.2
   H+ + 1-hydroxy-2-methyl-2-(E)-butenyl 4-diphosphate + NADH -> Dimethylallyl diphosphate + H2O + NAD+  (cytosol)
   Genes: WP_007195114.1 or WP_007195200.1

13. Dimethylallyltranstransferase, EC 2.5.1.1
   Dimethylallyl diphosphate + Isopentenyl diphosphate -> Geranyl diphosphate + Diphosphate  (cytosol)
   Genes: WP_007190897.1 or WP_007191983.1

14. Geranyltranstransferase, EC 2.5.1.10
   Geranyl diphosphate + Isopentenyl diphosphate -> Farnesyl diphosphate + Diphosphate  (cytosol)
   Genes: WP_007190897.1 or WP_007191465.1 or WP_007191983.1

15. Octaprenyl pyrophosphate synthase, EC 2.5.1.90
   Farnesyl diphosphate + 5 Isopentenyl diphosphate -> All-trans-Octaprenyl diphosphate + 5 Diphosphate  (cytosol)
   Genes: WP_007191770.1

16. 1,4-dihydroxy-2-naphthoate octaprenyltransferase
   1,4-Dihydroxy-2-naphthoate + All-trans-Octaprenyl diphosphate -> 2-Demethylmenaquinone 8 + CO2 + H+ + Diphosphate  (cytosol)
   Genes: WP_007191443.1

17. S-adenosylmethione:2-demethylmenaquinone methyltransferase
   2-Demethylmenaquinone 8 + S-Adenosyl-L-methionine -> S-Adenosyl-L-homocysteine + H+ + Menaquinone 8  (cytosol)
   Genes: WP_007192109.1 or WP_007192438.1

18. L-aspartate oxidase
   L-Aspartate + Menaquinone 8 -> H+ + Iminoaspartate + Menaquinol 8  (cytosol)
   Genes: WP_040729285.1

19. Quinolinate synthase, EC 2.5.1.72
   Dihydroxyacetone phosphate + Iminoaspartate -> 2 H2O + Phosphate + Quinolinate  (cytosol)
   Genes: WP_007194155.1

20. Nicotinate-nucleotide diphosphorylase (carboxylating), EC 2.4.2.19
   2 H+ + 5-Phospho-alpha-D-ribose 1-diphosphate + Quinolinate -> CO2 + Nicotinate D-ribonucleotide + Diphosphate  (cytosol)
   Genes: WP_007191871.1 or WP_007194479.1

21. 1,4-dihydroxy-2-naphthoate octaprenyltransferase, EC 2.5.1.74
   1,4-Dihydroxy-2-naphthoate + H+ + All-trans-Octaprenyl diphosphate -> 2-Demethylmenaquinol 8 + CO2 + Diphosphate  (cytosol)
   Genes: WP_007191443.1

22. S-adenosylmethione:2-demthylmenaquinole methyltransferase (menaquinone 8), EC 2.1.1.163
   2-Demethylmenaquinol 8 + S-Adenosyl-L-methionine -> S-Adenosyl-L-homocysteine + H+ + Menaquinol 8  (cytosol)
   Genes: WP_007192438.1

23. Hydroxybenzoate octaprenyltransferase, EC 2.5.1.39
   4-Hydroxybenzoate + All-trans-Octaprenyl diphosphate -> 3-Octaprenyl-4-hydroxybenzoate + Diphosphate  (cytosol)
   Genes: WP_007191176.1

24. Octaprenyl-hydroxybenzoate decarboxylase, EC 4.1.1.98
   3-Octaprenyl-4-hydroxybenzoate + H+ -> 2-Octaprenylphenol + CO2  (cytosol)
   Genes: WP_007193218.1

25. 2-Octaprenylphenol hydroxylase
   2-Octaprenylphenol + 0.5 O2 -> 2-Octaprenyl-6-hydroxyphenol  (cytosol)
   Genes: WP_007192436.1

26. Undecaprenyl diphosphate synthase, EC 2.5.1, 2.5.1.31, 2.5.1.
   Farnesyl diphosphate + 8 Isopentenyl diphosphate -> 8 Diphosphate + Undecaprenyl diphosphate  (cytosol)
   Genes: WP_083829267.1

27. Isopentenyl-diphosphate D-isomerase, EC 5.3.3.2
   Isopentenyl diphosphate <-> Dimethylallyl diphosphate  (cytosol)
   Genes: WP_007192000.1

28. 1-hydroxy-2-methyl-2-(E)-butenyl 4-diphosphate reductase (ipdp), EC 1.17.1.2
   H+ + 1-hydroxy-2-methyl-2-(E)-butenyl 4-diphosphate + NADH -> H2O + Isopentenyl diphosphate + NAD+  (cytosol)
   Genes: WP_007195114.1 or WP_007195200.1

29. Pyridoxine 5'-phosphate synthase
   1-deoxy-D-xylulose 5-phosphate + NAD+ + O-Phospho-4-hydroxy-L-threonine -> CO2 + H+ + 2 H2O + NADH + Pyridoxine 5'-phosphate + Phosphate  (cytosol)
   Genes: WP_007191398.1 and WP_007195129.1

30. Pyridoxine 5'-phosphate oxidase, EC 1.4.3.5
   O2 + Pyridoxine 5'-phosphate -> Hydrogen peroxide + Pyridoxal 5'-phosphate  (cytosol)
   Genes: WP_007194647.1 or WP_050799490.1

31. D-alanine transaminase
   D-Alanine + Pyridoxal 5'-phosphate -> Pyridoxamine 5'-phosphate + Pyruvate  (cytosol)
   Genes: WP_007194221.1

32. Pyridoxamine 5'-phosphate oxidase, EC 1.4.3.5
   H2O + O2 + Pyridoxamine 5'-phosphate -> Hydrogen peroxide + Ammonium + Pyridoxal 5'-phosphate  (cytosol)
   Genes: WP_007194647.1 or WP_050799490.1

33. Alanine transaminase
   L-Alanine + Pyridoxal 5'-phosphate -> Pyridoxamine 5'-phosphate + Pyruvate  (cytosol)
   Genes: WP_007194221.1

34. Thiazole phosphate synthesis
   ATP + L-Cysteine + 1-deoxy-D-xylulose 5-phosphate + L-Tyrosine -> 4-Methyl-5-(2-phosphoethyl)-thiazole + L-Alanine + AMP + CO2 + H+ + H2O + Diphosphate + 4-Hydroxy-benzyl alcohol  (cytosol)
   Genes: WP_007194213.1 or WP_007195115.1

35. Thiamine-phosphate diphosphorylase, EC 2.5.1.3
   2-Methyl-4-amino-5-hydroxymethylpyrimidine diphosphate + 4-Methyl-5-(2-phosphoethyl)-thiazole + H+ -> Diphosphate + Thiamin monophosphate  (cytosol)
   Genes: WP_007191429.1

36. Thiamine-phosphate kinase, EC 2.7.4.16
   ATP + Thiamin monophosphate -> ADP + Thiamine diphosphate  (cytosol)
   Genes: WP_007194213.1

37. Thiazole phosphate synthesis
   ATP + Dehydroglycine + 1-deoxy-D-xylulose 5-phosphate + H+ + IscS with bound sulfur + NADPH -> 4-Methyl-5-(2-phosphoethyl)-thiazole + AMP + CO2 + 2 H2O + IscS sulfur acceptor protein + NADP+ + Diphosphate  (cytosol)

38. ISC Cysteine desulfuration
   L-Cysteine + IscS sulfur acceptor protein -> L-Alanine + IscS with bound sulfur  (cytosol)
   Genes: WP_007194468.1 or WP_007195453.1

39. ISC [2Fe-2S] regeneration
   [2Fe-1S] desulfurated iron-sulfur cluster + IscS with bound sulfur + IscU scaffold protein -> 4 H+ + IscS sulfur acceptor protein + IscU with bound [2Fe-2S] cluster  (cytosol)
   Genes: WP_007194468.1 and WP_007194469.1

40. ISC [2Fe-2S] Synthesis II
   FADH2 + 2 Fe2+ + 2 IscS with bound sulfur + IscU with bound [2Fe-2S] cluster -> FAD + 6 H+ + 2 IscS sulfur acceptor protein + IscU with two bound [2Fe-2S] clusters  (cytosol)
   Genes: WP_007194468.1 and WP_007194469.1

41. ISC [4Fe-4S] Reduction
   FADH2 + 2 H+ + IscU with two bound [2Fe-2S] clusters -> FAD + IscU with bound [4Fe-4S] cluster  (cytosol)
   Genes: WP_007194468.1 and WP_007194469.1

42. ISC [4Fe-4S] Transfer
   4 H+ + IscU with bound [4Fe-4S] cluster -> [4Fe-4S] iron-sulfur cluster + IscU scaffold protein  (cytosol)
   Genes: WP_007194468.1 and WP_007194469.1

43. Lipoate synthase
   [4Fe-4S] iron-sulfur cluster + 2 S-Adenosyl-L-methionine + H+ + NAD+ + Octanoate (protein bound) -> [2Fe-2S] iron-sulfur cluster + 2 5'-Deoxyadenosine + 2 Fe2+ + Lipoate (protein bound) + 2 L-Methionine + NADH  (cytosol)
   Genes: WP_007192001.1

44. Biotin synthase
   [2Fe-2S] iron-sulfur cluster + S-Adenosyl-L-methionine + Dethiobiotin -> [2Fe-1S] desulfurated iron-sulfur cluster + Biotin + 5'-Deoxyadenosine + H+ + L-Methionine  (cytosol)
   Genes: WP_040731913.1

45. SUF [2Fe-2S] regeneration
   [2Fe-1S] desulfurated iron-sulfur cluster + ATP + H2O + SufBCD scaffold complex + SufSE with bound sulfur -> ADP + 5 H+ + Phosphate + SufBCD with bound [2Fe-2S] cluster + SufSE sulfur acceptor complex  (cytosol)
   Genes: WP_007190884.1 and WP_007192590.1 and WP_007192592.1 and WP_007193017.1 and WP_040730621.1

46. SUF [2Fe-2S] Synthesis II
   ATP + FADH2 + 2 Fe2+ + H2O + SufBCD with bound [2Fe-2S] cluster + 2 SufSE with bound sulfur -> ADP + FAD + 7 H+ + Phosphate + SufBCD with two bound [2Fe-2S] clusters + 2 SufSE sulfur acceptor complex  (cytosol)

47. SUF [4Fe-4S] Reduction
   FADH2 + 2 H+ + SufBCD with two bound [2Fe-2S] clusters -> FAD + SufBCD with bound [4Fe-4S] cluster  (cytosol)
   Genes: WP_007192590.1 and WP_007192592.1 and WP_040730621.1

48. SUF [4Fe-4S] Transfer
   4 H+ + SufBCD with bound [4Fe-4S] cluster -> [4Fe-4S] iron-sulfur cluster + SufBCD scaffold complex  (cytosol)
   Genes: WP_007191433.1 and WP_007192590.1 and WP_007192592.1 and WP_040730621.1

49. SUF Cysteine desulfuration
   L-Cysteine + SufSE sulfur acceptor complex -> L-Alanine + SufSE with bound sulfur  (cytosol)
   Genes: WP_007190884.1 and WP_007193017.1

50. SUF [2Fe-2S] Transfer
   4 H+ + SufBCD with bound [2Fe-2S] cluster -> [2Fe-2S] iron-sulfur cluster + SufBCD scaffold complex  (cytosol)
   Genes: WP_007191433.1 and WP_007192590.1 and WP_007192592.1 and WP_040730621.1

51. Biotin synthase, EC 2.8.1.6
   Dethiobiotin + 2 Sulfur <-> Biotin + Hydrogen sulfide  (cytosol)

52. 5'-deoxyadenosine nuclosidase
   5'-Deoxyadenosine + H2O -> 5'-deoxyribose + Adenine  (cytosol)

53. Ferrochelatase, EC 4.99.1.1
   Fe2+ + Protoporphyrin -> 2 H+ + Protoheme  (cytosol)
   Genes: WP_007195230.1

54. Sirohydrochlorin ferrochelatase, EC 4.99.1.4
   Fe2+ + Sirohydrochlorin -> 3 H+ + Siroheme  (cytosol)
   Genes: WP_040730950.1

55. ISC [2Fe-2S] Transfer
   4 H+ + IscU with bound [2Fe-2S] cluster -> [2Fe-2S] iron-sulfur cluster + IscU scaffold protein  (cytosol)
   Genes: WP_007194468.1 and WP_007194469.1

56. MoaD sulfuration (nadh, assumed)
   IscS with bound sulfur + MoaD Protein with bound AMP + NADH -> AMP + IscS sulfur acceptor protein + MoaD Protein with thiocarboxylate + NAD+  (cytosol)
   Genes: WP_007194560.1 and WP_007195453.1

57. Molybdopterin synthase
   Cyclic pyranopterin monophosphate + Cu2+ + 2 MoaD Protein with thiocarboxylate -> 5 H+ + 2 MoaD Protein with carboxylate + Molybdopterin  (cytosol)
   Genes: WP_007193512.1 and WP_007194560.1

58. Molybdopterin synthase sulfurylase
   ATP + H+ + MoaD Protein with carboxylate -> MoaD Protein with bound AMP + Diphosphate  (cytosol)
   Genes: WP_007191174.1

59. Molybdopterin adenylyltransferase, EC 2.7.7.75
   ATP + H+ + Molybdopterin -> Adenylated molybdopterin + Diphosphate  (cytosol)
   Genes: WP_007194562.1

60. Bis-molybdenum cofactor synthase
   Molybdenum cofactor + Adenylated molybdopterin -> AMP + Bis-molybdenum cofactor + Cu2+  (cytosol)
   Genes: WP_007194561.1

61. Bis-molybdopterin guanine dinucleotide synthase (single GDP)
   Bis-molybdenum cofactor + GTP + H+ -> Bis-molybdopterin mono-guanine dinucleotide + Diphosphate  (cytosol)
   Genes: WP_007193173.1 or (WP_007192752.1 and WP_007193173.1)

62. Bis-molybdopterin guanine dinucleotide synthase
   Bis-molybdopterin mono-guanine dinucleotide + GTP + H+ -> Bis-molybdopterin guanine dinucleotide + Diphosphate  (cytosol)
   Genes: WP_007193173.1 or (WP_007192752.1 and WP_007193173.1)

63. Molybdenum cofactor synthase
   2 H+ + Molybdate + Adenylated molybdopterin -> AMP + Cu2+ + H2O + Molybdenum cofactor  (cytosol)
   Genes: WP_007194561.1

64. Gamma-glutamylcysteine synthetase, EC 6.3.2.2
   ATP + L-Cysteine + L-Glutamate -> ADP + Gamma-L-Glutamyl-L-cysteine + H+ + Phosphate  (cytosol)
   Genes: WP_007192084.1 or WP_007192324.1

65. Glutathione synthetase, EC 6.3.2.3
   ATP + Gamma-L-Glutamyl-L-cysteine + Glycine -> ADP + Reduced glutathione + H+ + Phosphate  (cytosol)
   Genes: WP_007193906.1

66. Formaldehyde glutathione ligase (spontaneous), EC 4.4.1.22
   Formaldehyde + Reduced glutathione <-> Hydroxymethylglutathione  (cytosol)
   Genes: none (spontaneous)

67. Formaldehyde dehydrogenase, EC 1.1.1, 1.1.1.284
   Hydroxymethylglutathione + NAD+ <-> S-Formylglutathione + H+ + NADH  (cytosol)
   Genes: WP_007194603.1

68. S-Formylglutathione hydralase, EC 3.1.2.12
   S-Formylglutathione + H2O -> Formate + Reduced glutathione + H+  (cytosol)
   Genes: WP_007194604.1

69. Glutathione oxidoreductase, EC 1.8.1.7
   Oxidized glutathione + H+ + NADPH <-> 2 Reduced glutathione + NADP+  (cytosol)
   Genes: WP_007195099.1

70. Glutamyl-tRNA synthetase, EC 6.1.1.24
   ATP + L-Glutamate + TRNA (Glu) -> AMP + L-Glutamyl-tRNA(Glu) + Diphosphate  (cytosol)
   Genes: WP_007190886.1 or WP_007192065.1

71. Glutamyl-tRNA reductase, EC 1.2.1.70
   L-Glutamyl-tRNA(Glu) + H+ + NADPH -> L-Glutamate 1-semialdehyde + NADP+ + TRNA (Glu)  (cytosol)
   Genes: WP_007191168.1

72. Glutamate-1-semialdehyde aminotransferase, EC 5.4.3.8
   L-Glutamate 1-semialdehyde <-> 5-Amino-4-oxopentanoate  (cytosol)
   Genes: WP_007191428.1

73. Porphobilinogen synthase, EC 4.2.1.24
   2 5-Amino-4-oxopentanoate -> H+ + 2 H2O + Porphobilinogen  (cytosol)
   Genes: WP_007195714.1

74. Hydroxymethylbilane synthase, EC 4.3.1.8
   H2O + 4 Porphobilinogen -> Hydroxymethylbilane + 4 Ammonium  (cytosol)
   Genes: WP_007193206.1

75. Uroporphyrinogen-III synthase, EC 4.2.1.75
   Hydroxymethylbilane -> H2O + Uroporphyrinogen III  (cytosol)
   Genes: WP_007193207.1

76. Uroporphyrinogen methyltransferase, EC 2.1.1.107
   2 S-Adenosyl-L-methionine + Uroporphyrinogen III -> 2 S-Adenosyl-L-homocysteine + Dihydrosirohydrochlorin + H+  (cytosol)
   Genes: WP_040730950.1

77. Sirohydrochlorin dehydrogenase (NAD), EC 1.3.1.76
   Dihydrosirohydrochlorin + NAD+ -> H+ + NADH + Sirohydrochlorin  (cytosol)
   Genes: WP_040730950.1

78. Uroporphyrinogen decarboxylase (uroporphyrinogen III), EC 4.1.1.37
   4 H+ + Uroporphyrinogen III -> 4 CO2 + Coproporphyrinogen III  (cytosol)
   Genes: WP_007193403.1

79. Coproporphyrinogen oxidase (O2 required), EC 1.3.3.3
   Coproporphyrinogen III + 2 H+ + O2 -> 2 CO2 + 2 H2O + Protoporphyrinogen IX  (cytosol)
   Genes: WP_007193612.1

80. Protoporphyrinogen oxidase (aerobic), EC 1.3.3.4
   1.5 O2 + Protoporphyrinogen IX -> 3 H2O + Protoporphyrin  (cytosol)
   Genes: WP_007191170.1 or WP_007191241.1

81. Oxygen Independent coproporphyrinogen-III oxidase, EC 1.3.99.22
   2 S-Adenosyl-L-methionine + Coproporphyrinogen III -> 2 CO2 + 2 5'-Deoxyadenosine + 2 L-Methionine + Protoporphyrinogen IX  (cytosol)
   Genes: WP_007191957.1 or WP_007193158.1 or WP_007193407.1

82. O-Phospho-4-hydroxy-L-threonine:2-oxoglutarate aminotransferase, EC 2.6.1.52
   L-Glutamate + 2-Oxo-3-hydroxy-4-phosphobutanoate <-> 2-Oxoglutarate + O-Phospho-4-hydroxy-L-threonine  (cytosol)
   Genes: WP_007191128.1

83. 4-amino-2-methyl-5-phosphomethylpyrimidine synthetase
   5-amino-1-(5-phospho-D-ribosyl)imidazole + H2O -> 4-Amino-2-methyl-5-phosphomethylpyrimidine + 2 Formate + 4 H+  (cytosol)
   Genes: WP_007193619.1

84. Phosphomethylpyrimidine kinase, EC 2.7.4.7
   4-Amino-2-methyl-5-phosphomethylpyrimidine + ATP -> 2-Methyl-4-amino-5-hydroxymethylpyrimidine diphosphate + ADP  (cytosol)
   Genes: WP_007191429.1 or WP_007191430.1

85. 4-amino-2-methyl-5-phosphomethylpyrimidine synthetase
   5-amino-1-(5-phospho-D-ribosyl)imidazole + H2O + NAD+ -> 4-Amino-2-methyl-5-phosphomethylpyrimidine + 2 Formate + 3 H+ + NADH  (cytosol)
   Genes: WP_007193619.1

86. Aspartate 1-decarboxylase, EC 4.1.1.15
   L-Aspartate + H+ -> Beta-Alanine + CO2  (cytosol)
   Genes: WP_007193055.1 or WP_007194854.1

87. Pantothenate synthase, EC 6.3.2.1
   Beta-Alanine + ATP + (R)-Pantoate -> AMP + H+ + (R)-Pantothenate + Diphosphate  (cytosol)
   Genes: WP_007193056.1

88. Pantothenate kinase, EC 2.7.1.33
   ATP + (R)-Pantothenate -> D-4'-Phosphopantothenate + ADP + H+  (cytosol)
   Genes: WP_007191939.1

89. Phosphopantothenate-cysteine ligase, EC 6.3.2.5
   D-4'-Phosphopantothenate + CTP + L-Cysteine -> N-((R)-4-Phosphopantothenoyl)-L-cysteine + CMP + H+ + Diphosphate  (cytosol)
   Genes: WP_007193585.1

90. Phosphopantothenoylcysteine decarboxylase, EC 4.1.1.36
   N-((R)-4-Phosphopantothenoyl)-L-cysteine + H+ -> CO2 + Pantetheine 4'-phosphate  (cytosol)
   Genes: WP_007193585.1

91. Pantetheine-phosphate adenylyltransferase, EC 2.7.7.3
   ATP + H+ + Pantetheine 4'-phosphate -> Dephospho-CoA + Diphosphate  (cytosol)
   Genes: WP_040731437.1

92. Dephospho-CoA kinase, EC 2.7.1.24
   ATP + Dephospho-CoA -> ADP + CoA + H+  (cytosol)
   Genes: WP_007195245.1

93. L-aspartate oxidase
   L-Aspartate + Ubiquinone-8 -> H+ + Iminoaspartate + Ubiquinol-8  (cytosol)
   Genes: WP_040729285.1

94. L-aspartate oxidase, EC 1.5.99
   L-Aspartate + Fumarate -> H+ + Iminoaspartate + Succinate  (cytosol)
   Genes: WP_040729285.1

95. L-aspartate oxidase, EC 1.4.3.16
   L-Aspartate + O2 -> H+ + Hydrogen peroxide + Iminoaspartate  (cytosol)
   Genes: WP_040729285.1

96. Biotin synthase (ala-L producing)
   L-Cysteine + Dethiobiotin -> L-Alanine + Biotin + 2 H+  (cytosol)
   Genes: WP_040731913.1

97. Biotin synthase, EC 2.8.1.6
   S-Adenosyl-L-methionine + Dethiobiotin + Sulfur -> Biotin + 5'-Deoxyadenosine + H+ + L-Methionine  (cytosol)
   Genes: WP_040731913.1

98. Cyclic pyranopterin monophosphate synthase, EC 4.1.99.18
   GTP + H2O -> Cyclic pyranopterin monophosphate + Diphosphate  (cytosol)
   Genes: WP_007192284.1 and WP_007193249.1

99. 3,4-Dihydroxy-2-butanone-4-phosphate synthase, EC 4.1.99.12
   D-Ribulose 5-phosphate -> 3,4-dihydroxy-2-butanone 4-phosphate + Formate + H+  (cytosol)
   Genes: WP_007194216.1

100. Riboflavin synthase, EC 2.5.1.78
   4-(1-D-Ribitylamino)-5-aminouracil + 3,4-dihydroxy-2-butanone 4-phosphate -> 6,7-Dimethyl-8-(1-D-ribityl)lumazine + 2 H2O + Phosphate  (cytosol)
   Genes: WP_007194215.1

101. Riboflavin synthase, EC 2.5.1.9
   2 6,7-Dimethyl-8-(1-D-ribityl)lumazine -> 4-(1-D-Ribitylamino)-5-aminouracil + Riboflavin  (cytosol)
   Genes: WP_007194218.1

102. Flavin reductase, EC 1.5.1.41
   H+ + NADPH + Riboflavin -> NADP+ + Reduced riboflavin  (cytosol)
   Genes: WP_007193213.1

103. Flavin reductase (NAD), EC 1.5.1.41
   H+ + NADH + Riboflavin -> NAD+ + Reduced riboflavin  (cytosol)
   Genes: WP_007193213.1

104. Riboflavin kinase, EC 2.7.1.26
   ATP + Riboflavin -> ADP + FMN + H+  (cytosol)
   Genes: WP_007192738.1 or WP_007193117.1

105. FMN adenylyltransferase, EC 2.7.7.2
   ATP + FMN + H+ -> FAD + Diphosphate  (cytosol)
   Genes: WP_007193117.1

106. FMN reductase, EC 1.5.1.42
   FMN + H+ + NADH -> Reduced FMN + NAD+  (cytosol)
   Genes: WP_007192686.1 or WP_007193213.1

107. FMN reductase, EC 1.5.1.39
   FMN + H+ + NADPH -> Reduced FMN + NADP+  (cytosol)
   Genes: WP_007193213.1

108. 2 3 dihydroxybenzoylserine hydrolase
   2,3-dihydroxybenzoylserine + H2O -> 2,3-Dihydroxybenzoate + H+ + L-Serine  (cytosol)

109. 2,3-dihydroxybenzoate adenylate synthase, EC 2.7.7.58
   2,3-Dihydroxybenzoate + ATP -> (2,3-Dihydroxybenzoyl)adenylate + Diphosphate  (cytosol)

110. Enterochelin synthase
   3 (2,3-Dihydroxybenzoyl)adenylate + 3 L-seryl-AMP -> 6 AMP + Enterochelin + 9 H+  (cytosol)

111. (L-seryl)adenylate synthase
   ATP + H+ + L-Serine <-> Diphosphate + L-seryl-AMP  (cytosol)
   Genes: WP_007192839.1

112. Erythrose 4-phosphate dehydrogenase, EC 1.2.1.72
   D-Erythrose 4-phosphate + H2O + NAD+ <-> 4-Phospho-D-erythronate + 2 H+ + NADH  (cytosol)
   Genes: WP_007192123.1 or WP_007195066.1

113. Erythronate 4-phosphate (4per) dehydrogenase, EC 1.1.1.290
   4-Phospho-D-erythronate + NAD+ <-> H+ + NADH + 2-Oxo-3-hydroxy-4-phosphobutanoate  (cytosol)

114. FAD reductase, EC 1.5.1.45
   FAD + H+ + NADH -> FADH2 + NAD+  (cytosol)
   Genes: WP_007193213.1

115. Fe(III) reduction
   FADH2 + 2 Fe3+ -> FAD + 2 Fe2+ + 2 H+  (cytosol)
   Genes: WP_007193213.1

116. GDP diphosphokinase, EC 2.7.6.5
   ATP + GDP -> AMP + H+ + Guanosine 3',5'-bis(diphosphate)  (cytosol)
   Genes: WP_007193544.1 or WP_007193610.1

117. Guanosine-3',5'-bis(diphosphate) 3'-diphosphatase, EC 3.1.7.2
   H2O + Guanosine 3',5'-bis(diphosphate) -> GDP + Diphosphate  (cytosol)
   Genes: WP_007193610.1

118. Glutathione hydralase (periplasmic), EC 3.4.19, 3.4.19.13
   Reduced glutathione + H2O -> Cys-Gly + L-Glutamate  (periplasm)
   Genes: WP_007192324.1 or WP_007193524.1

119. GTP cyclohydrolase I, EC 3.5.4.16
   GTP + H2O -> 2-Amino-4-hydroxy-6-(erythro-1,2,3-trihydroxypropyl)dihydropteridine triphosphate + Formate + H+  (cytosol)
   Genes: WP_007190898.1 or WP_007191121.1 or WP_007194320.1

120. Dihydroneopterin triphosphate pyrophosphatase, EC 3.6.1.67
   2-Amino-4-hydroxy-6-(erythro-1,2,3-trihydroxypropyl)dihydropteridine triphosphate + H2O -> Dihydroneopterin monophosphate + H+ + Diphosphate  (cytosol)
   Genes: WP_007191833.1 or WP_007191883.1 or WP_007191911.1 or WP_007192044.1 or WP_007192716.1 or WP_007195191.1 or WP_083829274.1

121. Dihydroneopterin monophosphate dephosphorylase, EC 3.6.1.-
   Dihydroneopterin monophosphate + H2O -> Dihydroneopterin + Phosphate  (cytosol)
   Genes: WP_007191833.1 or WP_007191883.1 or WP_083829274.1

122. Dihydroneopterin aldolase reversible, EC 4.1.2.25
   Dihydroneopterin <-> 6-hydroxymethyl dihydropterin + Glycolaldehyde  (cytosol)
   Genes: WP_007192882.1

123. 6-hydroxymethyl-dihydropterin pyrophosphokinase, EC 2.7.6.3
   6-hydroxymethyl dihydropterin + ATP -> 6-hydroxymethyl-dihydropterin pyrophosphate + AMP + H+  (cytosol)
   Genes: WP_007194954.1

124. GTP cyclohydrolase II (25drapp), EC 3.5.4.25
   GTP + 3 H2O -> 2,5-Diamino-6-(ribosylamino)-4-(3H)-pyrimidinone 5'-phosphate + Formate + 2 H+ + Diphosphate  (cytosol)
   Genes: WP_007194216.1

125. Diaminohydroxyphosphoribosylaminopryrimidine deaminase (25drapp), EC 3.5.4.26
   2,5-Diamino-6-(ribosylamino)-4-(3H)-pyrimidinone 5'-phosphate + H+ + H2O -> 5-Amino-6-(5'-phosphoribosylamino)uracil + Ammonium  (cytosol)
   Genes: WP_007194194.1 or WP_040732029.1

126. 5-amino-6-(5-phosphoribosylamino)uracil reductase, EC 1.1.1.193
   5-Amino-6-(5'-phosphoribosylamino)uracil + H+ + NADPH -> 5-Amino-6-(5'-phosphoribitylamino)uracil + NADP+  (cytosol)
   Genes: WP_007194194.1 or WP_040732029.1

127. Pyrimidine phosphatase, EC 3.1.3.-
   5-Amino-6-(5'-phosphoribitylamino)uracil + H2O -> 4-(1-D-Ribitylamino)-5-aminouracil + Phosphate  (cytosol)
   Genes: WP_007192108.1

128. GTP diphosphokinase, EC 2.7.6.5
   ATP + GTP -> AMP + Guanosine 3'-diphosphate 5'-triphosphate + H+  (cytosol)
   Genes: WP_007192664.1 or WP_007193544.1

129. Guanosine 3'-diphosphate 5'-triphosphate 3'-diphosphatase, EC 3.1.7.2
   Guanosine 3'-diphosphate 5'-triphosphate + H2O -> GTP + Diphosphate  (cytosol)
   Genes: WP_007193610.1

130. Guanosine-5'-triphosphate,3'-diphosphate diphosphatase, EC 3.6.1.40
   Guanosine 3'-diphosphate 5'-triphosphate + H2O -> H+ + Phosphate + Guanosine 3',5'-bis(diphosphate)  (cytosol)
   Genes: WP_007191832.1

131. Hydroxymethylpyrimidine kinase (ATP), EC 2.7.1.49
   4-Amino-5-hydroxymethyl-2-methylpyrimidine + ATP -> 4-Amino-2-methyl-5-phosphomethylpyrimidine + ADP + H+  (cytosol)
   Genes: WP_007191429.1 or WP_007191430.1 or WP_040730436.1

132. Isochorismate synthase, EC 5.4.4.2
   Chorismate <-> Isochorismate  (cytosol)
   Genes: WP_007191446.1

133. Lipoyl(octanoyl) transferase
   H+ + Octanoyl-ACP (n-C8:0ACP) -> Acyl carrier protein + Octanoate (protein bound)  (cytosol)
   Genes: WP_007194869.1

134. 3-methyl-2-oxobutanoate hydroxymethyltransferase, EC 2.1.2.11
   3-Methyl-2-oxobutanoate + H2O + 5,10-Methylenetetrahydrofolate -> 2-Dehydropantoate + 5,6,7,8-Tetrahydrofolate  (cytosol)
   Genes: WP_007193057.1

135. 2-dehydropantoate 2-reductase, EC 1.1.1.169
   2-Dehydropantoate + H+ + NADPH -> NADP+ + (R)-Pantoate  (cytosol)
   Genes: WP_007194735.1

136. NAD diphosphatase, EC 3.6.1.9
   H2O + NAD+ -> AMP + 2 H+ + NMN  (cytosol)
   Genes: WP_007193223.1

137. Nicotinamide-nucleotide adenylyltransferase, EC 2.7.7.18
   ATP + H+ + NMN -> NAD+ + Diphosphate  (cytosol)
   Genes: WP_007192460.1

138. NAD kinase, EC 2.7.1.23
   ATP + NAD+ -> ADP + H+ + NADP+  (cytosol)
   Genes: WP_007194297.1

139. NAD synthase (nh3), EC 6.3.1.5
   ATP + Deamino-NAD+ + Ammonium -> AMP + H+ + NAD+ + Diphosphate  (cytosol)
   Genes: WP_007192076.1 or WP_007192854.1

140. Nmn hydrolysis, EC 3.1.3.5
   H2O + NMN -> Phosphate + N Ribosylnicotinamide C11H15N2O5  (extracellular space)
   Genes: WP_007195550.1

141. Nicotinamidase, EC 3.5.1.19
   H2O + Nicotinamide -> Nicotinate + Ammonium  (cytosol)
   Genes: WP_007193378.1

142. O-succinylbenzoate-CoA synthase, EC 4.2.1.113
   2-Succinyl-6-hydroxy-2,4-cyclohexadiene-1-carboxylate -> H2O + O-Succinylbenzoate  (cytosol)
   Genes: WP_007191442.1

143. O-succinylbenzoate-CoA ligase, EC 6.2.1.26
   ATP + CoA + O-Succinylbenzoate -> AMP + Diphosphate + O-Succinylbenzoyl-CoA  (cytosol)
   Genes: WP_007191959.1

144. 1,4-dihydroxy-2-napthoyl-CoA synthase
   H+ + O-Succinylbenzoyl-CoA -> 1,4-dihydroxy-2-napthoyl-CoA + H2O  (cytosol)
   Genes: WP_040729624.1

145. 1,4-dihydroxy-2-napthoyl-CoA thioesterase
   1,4-dihydroxy-2-napthoyl-CoA + H2O -> CoA + 1,4-Dihydroxy-2-naphthoate + H+  (cytosol)
   Genes: WP_007193835.1

146. Naphthoate synthase, EC 4.1.3.36
   O-Succinylbenzoyl-CoA -> CoA + 1,4-Dihydroxy-2-naphthoate  (cytosol)
   Genes: WP_007194837.1 or WP_040729624.1

147. Tyrosine lyase, EC 4.1.99.19
   S-Adenosyl-L-methionine + NADPH + L-Tyrosine -> P-Cresol + 5'-Deoxyadenosine + Dehydroglycine + H+ + L-Methionine + NADP+  (cytosol)
   Genes: WP_007193504.1

Genes: WP_007194670.1, WP_007194671.1, WP_007192308.1, WP_007194956.1, WP_007194221.1, WP_007192438.1, WP_007192109.1, WP_007193619.1, WP_007194194.1, WP_040732029.1, WP_007193055.1, WP_007194854.1, WP_040729285.1, WP_007194561.1, WP_007193173.1, WP_007192752.1, WP_040731913.1, WP_007191166.1, WP_007192284.1, WP_007193249.1, WP_007193612.1, WP_007191957.1, WP_007193158.1, WP_007193407.1, WP_007194216.1, WP_007192464.1, WP_007191475.1, WP_007194548.1, WP_007191443.1, WP_040729624.1, WP_007193835.1, WP_007192882.1, WP_007190897.1, WP_007191983.1, WP_007195114.1, WP_007195200.1, WP_007191833.1, WP_007191883.1, WP_083829274.1, WP_007191911.1, WP_007192044.1, WP_007192716.1, WP_007195191.1, WP_007195245.1, WP_007194735.1, WP_007193028.1, WP_007190954.1, WP_007192123.1, WP_007195066.1, WP_007193213.1, WP_007194603.1, WP_007195230.1, WP_007193117.1, WP_007192686.1, WP_007191428.1, WP_007193544.1, WP_007193610.1, WP_007192084.1, WP_007192324.1, WP_007191168.1, WP_007190886.1, WP_007192065.1, WP_007191465.1, WP_007195099.1, WP_007193524.1, WP_007193906.1, WP_007190898.1, WP_007191121.1, WP_007194320.1, WP_007191832.1, WP_007192664.1, WP_007191176.1, WP_007193206.1, WP_007191429.1, WP_007191430.1, WP_040730436.1, WP_007194954.1, WP_007194468.1, WP_007194469.1, WP_007191446.1, WP_007195453.1, WP_007192000.1, WP_007194869.1, WP_007192001.1, WP_007194778.1, WP_007195489.1, WP_007193188.1, WP_007193187.1, WP_007194560.1, WP_007193057.1, WP_007194562.1, WP_007193512.1, WP_007191174.1, WP_007193223.1, WP_007194297.1, WP_007192076.1, WP_007192854.1, WP_007192460.1, WP_007195550.1, WP_007193378.1, WP_007191871.1, WP_007194479.1, WP_007194837.1, WP_007191770.1, WP_007191128.1, WP_007193218.1, WP_007192436.1, WP_007193056.1, WP_007194647.1, WP_050799490.1, WP_007191398.1, WP_007195129.1, WP_007192108.1, WP_007191939.1, WP_007195714.1, WP_007193585.1, WP_007191170.1, WP_007191241.1, WP_040731437.1, WP_007194155.1, WP_007192738.1, WP_007194215.1, WP_007194218.1, WP_007190884.1, WP_007192590.1, WP_007192592.1, WP_007193017.1, WP_040730621.1, WP_007191433.1, WP_007192839.1, WP_007194604.1, WP_040730950.1, WP_007191959.1, WP_007191442.1, WP_007194213.1, WP_007195115.1, WP_007193504.1, WP_083829267.1, WP_007193207.1, WP_007193403.1

Subsystem: Cofactor and Prosthetic Group Biosynthesis